# Protein translocation > mitochondrion > inner mitochondrion membrane TIM22 insertion system > component Tim13

Organism: Allium sativum
Source: MapMan bin assignment (PLAZA 5.0)

Genes assigned to this bin (1):
- Asa2G05403

Identifier: 23.2.4.5
Parent bin: Protein translocation > mitochondrion > inner mitochondrion membrane TIM22 insertion system
